A KEGG organism pathway
Organism: Streptomyces atratus (Prokaryotes > Bacteria > Actinomycetota > Streptomyces)
Derived from the reference map by orthology, which does not show that the pathway is active here.
Only part of this genome's gene assignments is listed here.

Reactions
- Digalactosylceramide => Galactosylceramide. Digalactosylceramide + H2O <=> Galactosylceramide + D-Galactose (R04019, EC 3.2.1.22). Catalysed by alpha-galactosidase: C5746_00320, C5746_05560, C5746_35900, C5746_42090, C5746_42915.
- Gangliotriaosylceramide-II3 sulfate => Lactosylceramide sulfate. Gangliotriaosylceramide-II3 sulfate + H2O <=> Lactosylceramide sulfate + N-Acetyl-D-galactosamine (R12963, EC 3.2.1.52). Catalysed by hexosaminidase: C5746_11975, C5746_15080, C5746_16115, C5746_25565.
- Globoside => alpha-D-Galactosyl-(1->4)-beta-D-galactosyl-(1->4)-beta-D-glucosyl-(1<->1)-ceramide. alpha-D-Galactosyl-(1->4)-beta-D-galactosyl-(1->4)-beta-D-glucosyl-(1<->1)-ceramide + N-Acetyl-D-galactosamine <=> Globoside + H2O (R04184, EC 3.2.1.52). Catalysed by hexosaminidase: C5746_11975, C5746_15080, C5746_16115, C5746_25565.
- alpha-D-Galactosyl-(1->4)-beta-D-galactosyl-(1->4)-beta-D-glucosyl-(1<->1)-ceramide => Lactosylceramide. alpha-D-Galactosyl-(1->4)-beta-D-galactosyl-(1->4)-beta-D-glucosyl-(1<->1)-ceramide + H2O <=> D-Galactose + Lactosylceramide (R03618, EC 3.2.1.22). Catalysed by alpha-galactosidase: C5746_00320, C5746_05560, C5746_35900, C5746_42090, C5746_42915.
- N-Acetyl-D-galactosaminyl-(N-acetylneuraminyl)-D-galactosyl-D-glucosylceramide => GM3. N-Acetyl-D-galactosaminyl-(N-acetylneuraminyl)-D-galactosyl-D-glucosylceramide + H2O <=> GM3 + N-Acetyl-D-galactosamine (R04586, EC 3.2.1.52). Catalysed by hexosaminidase: C5746_11975, C5746_15080, C5746_16115, C5746_25565.
- GA2 => Lactosylceramide. GA2 + H2O <=> Lactosylceramide + N-Acetyl-D-galactosamine (R03492, EC 3.2.1.52). Catalysed by hexosaminidase: C5746_11975, C5746_15080, C5746_16115, C5746_25565.

Name of this pathway: Sphingolipid metabolism - Streptomyces atratus
KEGG pathway sata00600
Class: Metabolism > Lipid metabolism
